A KEGG organism pathway
Organism: Niveibacterium microcysteis (Prokaryotes > Bacteria > Betaproteobacteria > Niveibacterium)
Derived from the reference map by orthology, which does not show that the pathway is active here.

Reaction sequence 1 (genes listed for only part of it)
1) L-Glutamate => 4-Aminobutanoate. Reaction R00261. No gene is listed for this step.
2) 4-Aminobutanoate <=> Succinate semialdehyde. 4-Aminobutanoate + 2-Oxoglutarate <=> Succinate semialdehyde + L-Glutamate (R01648, EC 2.6.1.19). Catalysed by 4-aminobutyrate aminotransferase: gabT (JY500_13485).
3) Succinate semialdehyde => Succinate. Succinate semialdehyde + NAD+ + H2O <=> Succinate + NADH + H+ (R00713, EC 1.2.1.16). Catalysed by succinate-semialdehyde dehydrogenase / glutarate-semialdehyde dehydrogenase: gabD (JY500_13495). Alternatively: Succinate semialdehyde + NADP+ + H2O <=> Succinate + NADPH + H+ (R00714, EC 1.2.1.16, 1.2.1.79). Catalysed by succinate-semialdehyde dehydrogenase / glutarate-semialdehyde dehydrogenase: gabD.

Further reactions
* Acetyl-CoA <=> Acetoacetyl-CoA. 2 Acetyl-CoA <=> CoA + Acetoacetyl-CoA (R00238, EC 2.3.1.9). Catalysed by acetyl-CoA C-acetyltransferase: JY500_01315, JY500_09470, JY500_13815, JY500_16000, JY500_16970.
* (S)-3-Hydroxy-3-methylglutaryl-CoA => Acetoacetate + Acetyl-CoA. (S)-3-Hydroxy-3-methylglutaryl-CoA <=> Acetyl-CoA + Acetoacetate (R01360, EC 4.1.3.4). Catalysed by hydroxymethylglutaryl-CoA lyase: JY500_01415.
* Acetoacetate => Acetoacetyl-CoA. ATP + Acetoacetate + CoA <=> AMP + Diphosphate + Acetoacetyl-CoA (R01357, EC 6.2.1.16). Catalysed by acetoacetyl-CoA synthetase: JY500_18700.
* Succinate <=> Fumarate. Quinone + Succinate <=> Hydroquinone + Fumarate (R02164, EC 1.3.5.1). Catalysed by succinate dehydrogenase flavoprotein subunit: sdhA (JY500_10155); succinate dehydrogenase iron-sulfur subunit: JY500_10160; succinate dehydrogenase cytochrome b subunit: sdhC (JY500_10145); succinate dehydrogenase membrane anchor subunit: sdhD (JY500_10150); succinate dehydrogenase flavoprotein subunit: frdA (JY500_09745); succinate dehydrogenase iron-sulfur subunit: JY500_09750; succinate dehydrogenase subunit C: JY500_09755; succinate dehydrogenase subunit D: frdD (JY500_09760).
* Pyruvate => Acetyl-CoA. Acetyl-CoA + Formate <=> CoA + Pyruvate (R00212, EC 2.3.1.54). Catalysed by formate C-acetyltransferase: pflB (JY500_04660).
* Pyruvate => (S)-2-Acetolactate. (S)-2-Acetolactate + CO2 <=> 2 Pyruvate (R00226, EC 2.2.1.6). Catalysed by acetolactate synthase I/II/III large subunit: JY500_06840, ilvB (JY500_13015), JY500_13680; acetolactate synthase I/III small subunit: ilvN (JY500_06845), ilvN (JY500_13010).
* Pyruvate => Acetyl-CoA. 2 Reduced ferredoxin + Acetyl-CoA + CO2 + 2 H+ <=> 2 Oxidized ferredoxin + Pyruvate + CoA (R01196, EC 1.2.7.1, 1.2.7.11). Catalysed by pyruvate ferredoxin oxidoreductase alpha subunit: porA (JY500_10535); pyruvate ferredoxin oxidoreductase beta subunit: JY500_10530; pyruvate ferredoxin oxidoreductase gamma subunit: JY500_10540; 2-oxoglutarate/2-oxoacid ferredoxin oxidoreductase subunit alpha: JY500_07180; 2-oxoglutarate/2-oxoacid ferredoxin oxidoreductase subunit beta: JY500_07175.
* Butanal => Butanoyl-CoA. Butanal + CoA + NAD+ <=> Butanoyl-CoA + NADH + H+ (R01172, EC 1.2.1.10). Catalysed by acetaldehyde dehydrogenase / alcohol dehydrogenase: adhE (JY500_04975).
* Butanoyl-CoA => Crotonoyl-CoA. Butanoyl-CoA + FAD <=> FADH2 + Crotonoyl-CoA (R01175, EC 1.3.8.1). Catalysed by butyryl-CoA dehydrogenase: JY500_01355.
* Crotonoyl-CoA <=> (S)-3-Hydroxybutanoyl-CoA. (S)-3-Hydroxybutanoyl-CoA <=> Crotonoyl-CoA + H2O (R03026, EC 4.2.1.17). Catalysed by enoyl-CoA hydratase: JY500_04430; 3-hydroxyacyl-CoA dehydrogenase / enoyl-CoA hydratase / 3-hydroxybutyryl-CoA epimerase: JY500_09475, JY500_16960.
* (S)-3-Hydroxybutanoyl-CoA <=> Acetoacetyl-CoA. (S)-3-Hydroxybutanoyl-CoA + NAD+ <=> Acetoacetyl-CoA + NADH + H+ (R01975, EC 1.1.1.35). Catalysed by 3-hydroxyacyl-CoA dehydrogenase / enoyl-CoA hydratase / 3-hydroxybutyryl-CoA epimerase: JY500_09475, JY500_16960; 3-hydroxyacyl-CoA dehydrogenase: JY500_16945.
* (S)-3-Hydroxybutanoyl-CoA <=> (R)-3-Hydroxybutanoyl-CoA (R03276, EC 5.1.2.3). Catalysed by 3-hydroxyacyl-CoA dehydrogenase / enoyl-CoA hydratase / 3-hydroxybutyryl-CoA epimerase: JY500_09475, JY500_16960.
* (R)-3-Hydroxybutanoyl-CoA <=> Acetoacetyl-CoA. (R)-3-Hydroxybutanoyl-CoA + NADP+ <=> Acetoacetyl-CoA + NADPH + H+ (R01977, EC 1.1.1.36). Catalysed by acetoacetyl-CoA reductase: JY500_13290, phbB (JY500_13295).
* (R)-3-Hydroxybutanoyl-CoA <=> Crotonoyl-CoA. (R)-3-Hydroxybutanoyl-CoA <=> Crotonoyl-CoA + H2O (R03027, EC 4.2.1.55). Catalysed by 3-hydroxybutyryl-CoA dehydratase: JY500_00360.
* (R)-3-Hydroxybutanoyl-CoA <=> Poly-beta-hydroxybutyrate. n (R)-3-Hydroxybutanoyl-CoA <=> Poly-beta-hydroxybutyrate + n CoA (R04254, EC 2.3.1.304). Catalysed by poly[(R)-3-hydroxyalkanoate] polymerase subunit PhaC: phaC (JY500_01300), JY500_09035, phaC (JY500_13300).
* Glutaconyl-1-CoA => Crotonoyl-CoA. Glutaconyl-1-CoA <=> Crotonoyl-CoA + CO2 (R03028, EC 1.3.8.6, 7.2.4.5). Catalysed by carboxybiotin decarboxylase: JY500_10255; glutaconyl-CoA/methylmalonyl-CoA decarboxylase subunit gamma: JY500_10250.

Name of this pathway: Butanoate metabolism - Niveibacterium microcysteis
KEGG pathway niv00650
Class: Metabolism > Carbohydrate metabolism
